Pathway: Integrated stress response (ISR) signaling pathway - Egretta garzetta (little egret)
KEGG pathway egz04156
Organism: Egretta garzetta (little egret) (Eukaryotes > Animals > Birds > other Neoaves)
Genes are placed on KEGG's reference pathway by orthology. The organism may not use every step.
Only part of this genome's gene assignments is listed here.
Class: Cellular Processes > Cell growth and death

## Genes
* EIF2S1 (104122098): eukaryotic translation initiation factor 2 subunit 1 [K03237]
* EIF2S2 (104124974): translation initiation factor 2 subunit 2 [K03238]
* EIF2B1 (104130125): translation initiation factor eIF-2B subunit alpha [K03239]
* EIF2B5 (104122284): translation initiation factor eIF-2B subunit epsilon [K03240]
* EIF2B3 (104126289): translation initiation factor eIF-2B subunit gamma [K03241]
* EIF2S3 (104123436): translation initiation factor 2 subunit 3 [K03242]
* EIF2B4 (104132270): translation initiation factor eIF-2B subunit delta [K03680]
* EIF2B2 (104133283): translation initiation factor eIF-2B subunit beta [K03754]
* HSPA9 (104135964): stress-70 protein, mitochondrial [K04043]
* HSPD1 (104130533): 60 kDa heat shock protein, mitochondrial [K04077; EC 5.6.1.7]
* HSP90AA1 (104124512): heat shock protein HSP 90-alpha isoform X1 [K04079]
* HSP90AB1 (104132720): heat shock protein HSP 90-beta isoform X1 [K04079]
* ATF4 (104134330): cyclic AMP-dependent transcription factor ATF-4 [K04374]
* 104123536: tumor necrosis factor receptor superfamily member 10B-like [K04722]
* PPP1CC (104122715): LOW QUALITY PROTEIN: serine/threonine-protein phosphatase PP1-gamma catalytic subunit [K06269; EC 3.1.3.16]
* PPP1CB (104135633): serine/threonine-protein phosphatase PP1-beta catalytic subunit [K06269; EC 3.1.3.16]
* MTOR (104133077): serine/threonine-protein kinase mTOR [K07203; EC 2.7.11.1]
* RPTOR (104130570): regulatory-associated protein of mTOR [K07204]
* CHAC1 (104127562): cation transport regulator-like protein 1 [K07232; EC 4.3.2.7]
* CHAC2 (104128100): cation transport regulator-like protein 2 [K07232; EC 4.3.2.7]
* MLST8 (104134534): target of rapamycin complex subunit LST8 [K08266]
* DDIT4 (104128412): DNA-damage-inducible transcript 4 [K08270]
* GABARAPL1 (104124202): gamma-aminobutyric acid receptor-associated protein-like 1 [K08341]
* GABARAPL2 (104126292): gamma-aminobutyric acid receptor-associated protein-like 2 [K08341]
* LONP1 (104126314): ATP-dependent Lon protease [K08675; EC 3.4.21.53]
* EIF2AK3 (104126987): eukaryotic translation initiation factor 2-alpha kinase 3 [K08860; EC 2.7.11.1]
* ATF3 (104132841): cyclic AMP-dependent transcription factor ATF-3 isoform X1 [K09032]
* HSPA5 (104134062): 78 kDa glucose-regulated protein [K09490; EC 5.6.1.10]
* PMAIP1 (104133908): phorbol-12-myristate-13-acetate-induced protein 1 [K10131]
* TELO2 (104135931): telomere length regulation protein TEL2 homolog [K11137]
* EIF2AK1 (104135817): eukaryotic translation initiation factor 2-alpha kinase 1 [K16194; EC 2.7.11.1]
* EIF2AK2 (104124114): interferon-induced, double-stranded RNA-activated protein kinase [K16195; EC 2.7.11.1]
* EIF2AK4 (104122061): eukaryotic translation initiation factor 2-alpha kinase 4 [K16196; EC 2.7.11.1]
* PPP1R15B (104125795): protein phosphatase 1 regulatory subunit 15B [K17558]
* GRB10 (104126181): growth factor receptor-bound protein 10 [K20064]
* DEPTOR (104123689): DEP domain-containing mTOR-interacting protein [K20402]
* 104130627: DEP domain-containing mTOR-interacting protein [K20402]
* TTI1 (104132584): TELO2-interacting protein 1 homolog [K20403]
* CHCHD2 (104131819): coiled-coil-helix-coiled-coil-helix domain-containing protein 2, mitochondrial [K22758]
* OMA1 (104123947): metalloendopeptidase OMA1, mitochondrial [K23010; EC 3.4.24.-]
